Organism: Rattus norvegicus (translated from human by orthology)
Evidence: text mining, prediction, high-throughput screens or automatic expansion of pathway diagrams; not curated as such by hand

Text-mined or predicted regulation:
Transcription factors without a cited paper, each regulates transcription of [this gene product]: A0A8I5ZMQ8, Tfap2c [PAZAR, DoRothEA confidence D]

Target: ENSRNOG00000071091
Identifier: A0A8I6GLJ8